Organism: Sequoiadendron giganteum
Source: MapMan bin assignment (PLAZA 5.0)

Genes assigned to this bin (1):
- SEGI_07593

MapMan bin: Protein biosynthesis > organelle machinery > mitochondrial ribosome > large ribosomal subunit proteome > component mtRPL9
Identifier: 17.7.1.1.9
Parent bin: Protein biosynthesis > organelle machinery > mitochondrial ribosome > large ribosomal subunit proteome
